Degradation of flavonoids - Starkeya sp. ORNL1
KEGG pathway star00946
Organism: Starkeya sp. ORNL1 (Prokaryotes > Bacteria > Alphaproteobacteria > Starkeya)
Genes are placed on KEGG's reference pathway by orthology. The organism may not use every step.
Class: Metabolism > Biosynthesis of other secondary metabolites

[Reactions]
* Daidzin => Daidzein. Daidzin + H2O <=> Daidzein + beta-D-Glucose (R13051, EC 3.2.1.21). Catalysed by beta-glucosidase: G3545_13050.
* Genistin => Genistein. Genistin + H2O <=> Genistein + beta-D-Glucose (R13052, EC 3.2.1.21). Catalysed by beta-glucosidase: G3545_13050.
* Isoquercitrin => Quercetin. Isoquercitrin + H2O <=> Quercetin + beta-D-Glucose (R13065, EC 3.2.1.21). Catalysed by beta-glucosidase: G3545_13050.
* Naringenin 7-O-beta-D-glucoside => Naringenin. Naringenin 7-O-beta-D-glucoside + H2O <=> Naringenin + beta-D-Glucose (R13081, EC 3.2.1.21). Catalysed by beta-glucosidase: G3545_13050.
